Organism: Ceraceosorus guamensis. Proteins placed by automatic annotation (unreviewed entries).

Sub-pathway: (R)-pantoate from 3-methyl-2-oxobutanoate
Step 1 of 2: 3-methyl-2-oxobutanoate hydroxymethyltransferase (EC 2.1.2.11). Genes: IE81DRAFT_161013 (A0A316VVQ9)
  (6R)-5,10-methylene-5,6,7,8-tetrahydrofolate + 3-methyl-2-oxobutanoate + H2O = 2-dehydropantoate + (6S)-5,6,7,8-tetrahydrofolate [RHEA:11824]

Sub-pathway: (R)-pantothenate from (R)-pantoate and beta-alanine
Step 1 of 1: pantoate--beta-alanine ligase (AMP-forming) (EC 6.3.2.1). Genes: IE81DRAFT_301166 (A0A316W089)
  (R)-pantoate + beta-alanine + ATP = (R)-pantothenate + AMP + diphosphate + H(+) [RHEA:10912]

Pathway: (R)-pantothenate biosynthesis (cofactor biosynthesis) in Ceraceosorus guamensis.
